Organism: Chara braunii
Source: MapMan bin assignment (PLAZA 5.0)

Genes assigned to this bin (1):
- CBR_g6321

MapMan bin: Protein translocation > mitochondrion > inner mitochondrion membrane TIM translocation system > component Tim21
Identifier: 23.2.3.6
Parent bin: Protein translocation > mitochondrion > inner mitochondrion membrane TIM translocation system
